# Hdhd5
Organism: Rattus norvegicus (translated from human by orthology)
Evidence: text mining, prediction, high-throughput screens or automatic expansion of pathway diagrams; not curated as such by hand
Identifier: A0A8I6A520

Text-mined or predicted regulation:
Transcription factors without a cited paper, each regulates transcription of Hdhd5: A6KC47 [ReMap, DoRothEA confidence D]; E2f4 [ARACNe-GTEx, PAZAR, DoRothEA confidence D]; E2f6 [ENCODE-proximal]; Egr1, Ets1, Fos, Mitf, Tfap2c [PAZAR, DoRothEA confidence D]